Alpha-ribazole biosynthesis in Bradyrhizobium rifense

Class: Nucleoside biosynthesis. Proteins placed by automatic annotation (unreviewed entries).

Sub-pathway: alpha-ribazole from 5,6-dimethylbenzimidazole
Step 1 of 2: nicotinate-nucleotide--dimethylbenzimidazole phosphoribosyltransferase (EC 2.4.2.21). Genes: cobT (FXB40_16515, A0A5D3KEL3)
  5,6-dimethylbenzimidazole + nicotinate beta-D-ribonucleotide = alpha-ribazole 5'-phosphate + nicotinate + H(+) [RHEA:11196]
